Organism: Homo sapiens
Evidence: text mining, prediction, high-throughput screens or automatic expansion of pathway diagrams; not curated as such by hand

Text-mined or predicted regulation:
Transcription factors without a cited paper, each regulates transcription of [this gene product]: CEBPA, CTCF, EGR1, FOS, HNF4A, STAT1, TFAP2C [PAZAR, DoRothEA confidence D]; E2F4 [ARACNe-GTEx, PAZAR, DoRothEA confidence D]

Intercellular roles and location: cell surface, extracellular, intracellular, transmembrane

Target: STIMATE
Identifier: Q86TL2
Protein name: Store-operated calcium entry regulator STIMATE